Mycolic acid biosynthesis in Micromonospora chokoriensis

Class: Lipid metabolism. Proteins placed by automatic annotation (unreviewed entries).

Member: enoyl-[acyl-carrier-protein] reductase (NADH) (EC 1.3.1.9). Genes: GA0070612_3214 (A0A1C4X5M1)
  a 2,3-saturated acyl-[ACP] + NAD(+) = a (2E)-enoyl-[ACP] + NADH + H(+) [RHEA:10240]
